Fatty acid beta-oxidation in Roseivivax halodurans JCM 10272

Class: Lipid metabolism. Proteins placed by automatic annotation (unreviewed entries).

Member: 3-hydroxyacyl-CoA dehydrogenase (EC 1.1.1.35). Genes: OCH239_15055 (X7EAM5), OCH239_04865 (X7EE73)
  a (3S)-3-hydroxyacyl-CoA + NAD(+) = a 3-oxoacyl-CoA + NADH + H(+) [RHEA:22432]
